Protein translocation > endoplasmic reticulum > co-translational insertion system > Sec61 subcomplex > subunit alpha
Zea mays, MapMan bin assignment (PLAZA 5.0)

Identifier: 23.3.1.3.1
Parent bin: Protein translocation > endoplasmic reticulum > co-translational insertion system > Sec61 subcomplex

Genes assigned to this bin (3):
- LOC100217058 (SecY protein transport family protein)
- LOC100276798 (SecY protein transport family protein)
- LOC100280289 (uncharacterized LOC100280289)
